Polypeptide chain elongation in Sandarakinorhabdus fusca

Class: Protein biosynthesis. Proteins placed by automatic annotation (unreviewed entries).

Other members. Genes: efp (F3168_03410, A0A7C9KLF9)
